Organism: Streptomyces calidiresistens. Proteins placed by automatic annotation (unreviewed entries).

Member: N-acylneuraminate cytidylyltransferase (EC 2.7.7.43). Genes: FOE67_22055 (A0A7W3T702)
  an N-acylneuraminate + CTP = a CMP-N-acyl-beta-neuraminate + diphosphate [RHEA:11344]

Pathway: N-acetylneuraminate metabolism (amino-sugar metabolism) in Streptomyces calidiresistens.
